Gut microbiome atlas model msp_0979: Reactions with no subsystem (part 1 of 2)
Organism: unclassified Christensenellaceae-Catabacteriaceae (metagenomic species pangenome msp_0979)
350 reactions.

1. Triphosphate phosphohydrolase (rxn00106), EC 3.6.1.25, 3.6.1.1
   Phosphate + PPi → H2O + Triphosphate  (cytosol)

2. ATP:polyphosphate phosphotransferase (rxn00104), EC 2.7.4.1
   ADP + H+ + Triphosphate → ATP + PPi  (cytosol)

3. adenylate kinase (Inorganic triphosphate) (rxn10052), EC 2.7.4.3
   AMP + H+ + Triphosphate ⇌ ADP + PPi  (cytosol)

4. Adenosine 3',5'-bisphosphate 3'(2')-phosphohydrolase (rxn00137), EC 3.1.3.7
   H2O + Adenosine 3-5-bisphosphate → Phosphate + AMP + H+  (cytosol)

5. S-Adenosyl-L-homocysteine aminohydrolase (rxn00142), EC 3.5.4.28
   NH3 + S-Inosyl-L-homocysteine → H2O + S-Adenosyl-homocysteine + H+  (cytosol)

6. uroporphyrinogen methyltransferase (rxn09557), EC 2.1.1.107
   2 S-Adenosyl-L-methionine + UroporphyrinogenIII ⇌ 2 S-Adenosyl-homocysteine + 4 H+ + Sirohydrochlorin  (cytosol)

7. sirohydrochlorin ferrochelatase (rxn12221)
   Fe2+ + Sirohydrochlorin ⇌ 2 H+ + Siroheme  (cytosol)

8. Biomass_Bacteria
   54.613 H2O + 59.98 ATP + 0.001787 NAD + 4.5e-05 NADH + 0.000335 NADPH + 0.000112 NADP + 0.000168 CoA + 0.01128 NH3 + 0.000223 FAD + 0.000223 Pyridoxal phosphate + 0.000223 S-Adenosyl-L-methionine + 0.000279 Acetyl-CoA + 0.2557 L-Glutamate + 0.000223 Heme + 0.003008 Mn2+ + 0.5953 Glycine + 0.003008 Zn2+ + 0.4991 L-Alanine + 0.2091 GTP + 0.3334 L-Lysine + 0.2342 L-Aspartate + 0.000223 GSH + 0.00376 Sulfate + 0.2874 L-Arginine + 0.1298 CTP + 0.2557 L-Glutamine + 0.2097 L-Serine + 0.000223 TPP + 0.003008 Cu2+ + 0.1493 L-Methionine + 0.1401 UTP + 0.004512 Ca2+ + 0.05523 L-Tryptophan + 0.18 L-Phenylalanine + 0.134 L-Tyrosine + 3.1e-05 Malonyl-CoA + 9.8e-05 Succinyl-CoA + 0.08899 L-Cysteine + 0.000223 Tetrahydrofolate + 0.004512 Cl- + 0.4378 L-Leucine + 0.02481 dATP + 0.03327 Putrescine + 0.0921 L-Histidine + 0.000223 5-10-Methylenetetrahydrofolate + 0.2148 L-Proline + 0.2342 L-Asparagine + 0.003008 Co2+ + 0.4119 L-Valine + 0.2465 L-Threonine + 0.000223 10-Formyltetrahydrofolate + 0.000223 Chorismate + 0.000223 Riboflavin + 0.02561 dGTP + 0.007519 Mg + 0.006744 Spermidine + 0.2823 L-Isoleucine + 0.000223 5-Methyltetrahydrofolate + 0.02561 dCTP + 0.02481 TTP + 0.000223 Siroheme + 5.5e-05 Bactoprenyl diphosphate + 0.006767 Fe2+ + 0.006767 fe3 + 0.001345 two linked disacharide tripeptide murein units (uncrosslinked, middle of chain) + 0.000605 two disacharide linked murein units, tripeptide crosslinked tetrapeptide (A2pm->D-ala) (middle of chain) + 0.005381 two linked disacharide tetrapeptide murein units (uncrosslinked, middle of chain) + 0.005448 two disacharide linked murein units, tetrapeptide corsslinked tetrapeptide (A2pm->D-ala) (middle of chain) + 0.000673 three disacharide linked murein units (tetrapeptide crosslinked tetrapeptide (A2pm->D-ala) & tetrapeptide corsslinked tetrapeptide (A2pm->D-ala)) (middle of chain) → 59.81 ADP + 58.8062 Phosphate + 0.7498 PPi + 59.81 H+ + Biomass  (cytosol)

9. ATP:D-fructose 6-phosphotransferase (rxn00547), EC 2.7.1.1, 2.7.1.4
   ATP + D-Fructose → ADP + D-fructose-6-phosphate  (cytosol)

10. Pyrophosphate:D-fructose-6-phosphate 1-phosphotransferase (rxn00551), EC 2.7.1.90
   PPi + D-fructose-6-phosphate → Phosphate + H+ + D-fructose-1,6-bisphosphate  (cytosol)

11. CTP:D-fructose-6-phosphate 1-phosphotransferase (rxn00554), EC 2.7.1.11
   CTP + D-fructose-6-phosphate → CDP + D-fructose-1,6-bisphosphate  (cytosol)

12. CTP:pyruvate O2-phosphotransferase (rxn00411), EC 2.7.1.40
   Phosphoenolpyruvate + CDP → Pyruvate + CTP  (cytosol)

13. Cystathionine L-homocysteine-lyase (deaminating) (rxn00950), EC 4.4.1.8
   H2O + Cystathionine ⇌ NH3 + Pyruvate + Homocysteine  (cytosol)

14. 2-Acetolactate pyruvate-lyase (carboxylating) (rxn02185), EC 2.2.1.6
   TPP + ALCTT ⇌ Pyruvate + 2-Hydroxyethyl-ThPP  (cytosol)

15. rxn05938, EC 1.2.7.1
   CoA + Pyruvate + Oxidizedferredoxin → CO2 + Acetyl-CoA + H+ + Reducedferredoxin  (cytosol)

16. Acetyl-CoA:citrate CoA-transferase (rxn00972), EC 2.8.3.10
   Acetyl-CoA + Citrate ⇌ Acetate + (3S)-Citryl-CoA  (cytosol)

17. Acetate:citrate-(pro-3S)-lyase(thiol-form) ligase (AMP-forming) (rxn06694), EC 6.2.1.22
   ATP + Acetate + H+ + Citrate (pro-3S)-lyase (thiol form) ⇌ PPi + AMP + Citrate (pro-3S)-lyase (acetyl form)  (cytosol)

18. Acetyl-CoA:maltose O-acetyltransferase (rxn01133), EC 2.3.1.79
   Acetyl-CoA + Maltose → CoA + Acetyl-maltose  (cytosol)

19. Acyl-CoA:beta-D-galactoside 6-acetyltransferase (rxn06190), EC 2.3.1.18
   Acetyl-CoA + beta-D-Galactoside → CoA + 6-Acetyl-beta-D-galactoside  (cytosol)

20. Acetyl-CoA:carbon-dioxide ligase (ADP-forming) (rxn06673), EC 6.4.1.2
   Acetyl-CoA + Carboxybiotin-carboxyl-carrier protein → Malonyl-CoA + Holo-[carboxylase]  (cytosol)

21. D-glucose O-acetyltransferase (rxn08607), EC 2.3.1.79
   Acetyl-CoA + D-Glucose → CoA + 6-Acetyl-D-glucose  (cytosol)

22. Ferredoxin:NADP+ oxidoreductase (rxn05937), EC 1.18.1.2
   NADP + H+ + Reducedferredoxin ⇌ NADPH + Oxidizedferredoxin  (cytosol)

23. Reduced ferredoxin:H+ oxidoreductase (rxn05759), EC 1.12.7.2
   2 Oxidizedferredoxin + H2 → 2 H+ + 2 Reducedferredoxin  (cytosol)

24. 2-oxoglutarate synthase (rev) (rxn05939), EC 1.2.7.3
   CO2 + H+ + Succinyl-CoA + Reducedferredoxin ⇌ CoA + 2-Oxoglutarate + Oxidizedferredoxin  (cytosol)

25. 4-Hydroxy-L-glutamate:2-oxoglutarate aminotransferase (rxn02339), EC 2.6.1.23, 2.6.1.1
   2-Oxoglutarate + 4-Hydroxy-L-glutamate ⇌ L-Glutamate + 4-Hydroxy-2-oxoglutarate  (cytosol)

26. 10-Formyltetrahydrofolate:L-glutamate ligase (ADP-forming) (rxn01210), EC 6.3.2.12, 6.3.2.17
   ATP + L-Glutamate + 10-Formyltetrahydrofolate → ADP + Phosphate + H+ + 10-Formyl-THF-L-glutamate  (cytosol)

27. 10-Formyltetrahydrofolyl L-glutamate:L-glutamate gamma-ligase (rxn06882), EC 6.3.2.17
   ATP + L-Glutamate + 10-Formyl-THF-L-glutamate → ADP + Phosphate + H+ + 10-Formyl-THF-polyglutamate  (cytosol)

28. (5-Glutamyl)-peptide:amino-acid 5-glutamyltransferase (rxn02792), EC 2.3.2.2
   L-Glutamate + H+ + L-3-Cyanoalanine → H2O + CO2 + gamma-Glutamyl-3-aminopropiononitrile  (cytosol)

29. (5-Glutamyl)-peptide:amino-acid 5-glutamyltransferase (rxn06528), EC 2.3.2.2
   H2O + R-S-Glutathione ⇌ L-Glutamate + R-S-Alanylglycine  (cytosol)

30. D-Lysine:2-oxoglutarate aminotransferase (rxn11943), EC 2.6.1.21
   2-Oxoglutarate + D-Lysine ⇌ L-Glutamate + 2-Oxo-6-aminocaproate  (cytosol)

31. rxn11732, EC 1.1.1.95
   NADH + 2-Oxoglutarate + H+ → NAD + 2-Hydroxyglutarate  (cytosol)

32. 2-oxobutanoate:ferredoxin 2-oxidoreductase (CoA-propionylating) (rxn05940), EC 1.2.7.1, 1.2.7.2
   CoA + 2-Oxobutyrate + Oxidizedferredoxin ⇌ CO2 + H+ + Propionyl-CoA + Reducedferredoxin  (cytosol)

33. PDH2 (rxn10951), EC 1.2.7.1
   CoA + Pyruvate + FMN + H+ → CO2 + Acetyl-CoA + FMNH2  (cytosol)

34. TMDSf (rxn11007), EC 2.1.1.45
   5-10-Methylenetetrahydrofolate + dUMP + FMNH2 ⇌ FMN + Tetrahydrofolate + dTMP  (cytosol)

35. rxn90004, EC 2.7.1.40
   Pyruvate + dCTP ⇌ Phosphoenolpyruvate + dCDP  (cytosol)

36. UTP:pyruvate O2-phosphotransferase (rxn00460), EC 2.7.1.40
   UDP + Phosphoenolpyruvate → Pyruvate + UTP  (cytosol)

37. rxn90005, EC 2.7.1.40
   Pyruvate + TTP ⇌ Phosphoenolpyruvate + dTDP  (cytosol)

38. ITP:pyruvate O2-phosphotransferase (rxn00517), EC 2.7.1.40
   Phosphoenolpyruvate + IDP → Pyruvate + ITP  (cytosol)

39. ITP:D-fructose-6-phosphate 1-phosphotransferase (rxn00557), EC 2.7.1.11
   ITP + D-fructose-6-phosphate → IDP + D-fructose-1,6-bisphosphate  (cytosol)

40. adentylate kinase (ITP) (rxn08067), EC 2.7.4.3
   AMP + ITP ⇌ ADP + IDP  (cytosol)

41. ITP:Sedoheptulose 7-phosphate 1-phosphotransferase (rxn01348), EC 2.7.1.11
   ITP + Sedoheptulose7-phosphate → IDP + Sedoheptulose 1,7-bisphosphate  (cytosol)

42. UTP:D-fructose-6-phosphate 1-phosphotransferase (rxn00556), EC 2.7.1.11
   UTP + D-fructose-6-phosphate → UDP + D-fructose-1,6-bisphosphate  (cytosol)

43. UTP:Sedoheptulose 7-phosphate 1-phosphotransferase (rxn01347), EC 2.7.1.11
   UTP + Sedoheptulose7-phosphate → UDP + Sedoheptulose 1,7-bisphosphate  (cytosol)

44. UDP-N-acetylglucosamine diphosphorylase (rxn09486), EC 2.7.7.23
   UTP + N-Acetyl-D-glucosamine1-phosphate ⇌ PPi + UDP-N-acetyl-D-galactosamine  (cytosol)

45. UDP-N-acetyl-D-galactosamine pyrophosphohydrolase (periplasm) (rxn09340), EC 3.6.1.45
   H2O + UDP-N-acetyl-D-galactosamine → UMP + N-Acetyl-D-galactosamine 1-phosphate  (cytosol)

46. UDPMurAc(oyl-L-Ala-D-gamma-Glu-L-Lys-D-Ala-D-Ala):undecaprenyl- (rxn03902), EC 2.7.8.13
   Undecaprenylphosphate + UDP-N-acetylmuramoyl-L-alanyl-D-glutamyl-L-lysyl-D-alanyl-D-alanine ⇌ UMP + N-acetylmuramoyl-L-alanyl-D-glutamyl-L-lysyl-D-alanyl-D-alanine-diphosphoundecaprenol  (cytosol)

47. UDP-N-acetylglucosamine-N-acetylmuramyl-(pentapeptide)pyrophosphoryl-undecaprenol N-acetylglucosamine transferase (rxn03405), EC 2.4.1.227
   UDP-N-acetylglucosamine + N-acetylmuramoyl-L-alanyl-D-glutamyl-L-lysyl-D-alanyl-D-alanine-diphosphoundecaprenol ⇌ UDP + Undecaprenyl-diphospho-N-acetylmuramoyl-(N-acetylglucosamine)-L-alanyl-D-glutamyl-L-lysyl-D-alanyl-D-alanine  (cytosol)

48. Undecaprenyl-diphospho-N-acetylmuramoyl-(N-acetylglucosamine)- (rxn03406), EC 6.3.1.2
   ATP + NH3 + Undecaprenyl-diphospho-N-acetylmuramoyl-(N-acetylglucosamine)-L-alanyl-D-glutamyl-L-lysyl-D-alanyl-D-alanine → ADP + Phosphate + H+ + Undecaprenyl-diphospho-N-acetylmuramoyl-(N-acetylglucosamine)-L-alanyl-D-glutaminyl-L-lysyl-D-alanyl-D-alanine  (cytosol)

49. N-acetyl-D-galactosamine 1-phosphatase (periplasm) (rxn08035), EC 3.1.3.10
   H2O + N-Acetyl-D-galactosamine 1-phosphate → Phosphate + H+ + N-Acetyl-D-chondrosamine  (cytosol)

50. (S)-2-Aceto-2-hydroxybutanoate pyruvate-lyase (carboxylating) (rxn03194), EC 2.2.1.6
   2-Oxobutyrate + 2-Hydroxyethyl-ThPP → TPP + 2-Aceto-2-hydroxybutanoate  (cytosol)

51. D-xylulose-5-phosphate:thiamin diphosphate (rxn04676), EC 2.2.1.1, 2.2.1.3
   TPP + D-Xylulose5-phosphate ⇌ Glyceraldehyde3-phosphate + 2-(1,2-Dihydroxyethyl)-TPP  (cytosol)

52. D-Sedoheptulose-7-phosphate:thiamin diphosphate (rxn04678), EC 2.2.1.1
   TPP + Sedoheptulose7-phosphate ⇌ ribose-5-phosphate + 2-(1,2-Dihydroxyethyl)-TPP  (cytosol)

53. CTP:Sedoheptulose 7-phosphate 1-phosphotransferase (rxn01346), EC 2.7.1.11
   CTP + Sedoheptulose7-phosphate → CDP + Sedoheptulose 1,7-bisphosphate  (cytosol)

54. ribonucleoside-triphosphate reductase (CTP) (flavodoxin) (rxn09237)
   CTP + flavodoxin (reduced) ⇌ H2O + dCTP + flavodoxin (oxidized)  (cytosol)

55. flavodoxin reductase (NADPH) (rxn08519), EC 1.18.1.2
   NADPH + H+ + flavodoxin (oxidized) ⇌ NADP + flavodoxin (reduced)  (cytosol)

56. ribonucleoside-triphosphate reductase (ATP) (flavodoxin) (rxn09235)
   ATP + flavodoxin (reduced) ⇌ H2O + dATP + flavodoxin (oxidized)  (cytosol)

57. rxn90003, EC 2.7.2.3
   H+ + dATP + 3-Phosphoglycerate ⇌ dADP + 1,3-Bisphospho-D-glycerate  (cytosol)

58. rxn90002, EC 2.7.2.3
   H+ + 3-Phosphoglycerate + dGTP ⇌ 1,3-Bisphospho-D-glycerate + dGDP  (cytosol)

59. phosphopantothenate-cysteine ligase (rxn10003), EC 6.3.2.5
   CTP + L-Cysteine + 4-phosphopantothenate → Phosphate + H+ + CDP + (R)-4'-Phosphopantothenoyl-L-cysteine  (cytosol)

60. D-Glucose-6-phosphate ketol-isomerase (rxn00558), EC 5.3.1.9
   D-glucose-6-phosphate ⇌ D-fructose-6-phosphate  (cytosol)

61. D-Mannose-6-phosphate ketol-isomerase (rxn00559), EC 5.3.1.8
   D-mannose-6-phosphate ⇌ D-fructose-6-phosphate  (cytosol)

62. Glycerophosphodiester glycerophosphohydrolase (rxn00622), EC 3.1.4.46
   H2O + Glycerophosphodiester → Alcohol + Glycerol-3-phosphate  (cytosol)

63. G3POA_BS (rxn05269), EC 2.3.1.15
   Glycerol-3-phosphate + 0.1 Palmitoyl-CoA + 0.03 strcoa + 0.03 Myristoyl-CoA + 0.07 fa11coa + 0.17 fa12coa + 0.01 fa1coa + 0.2 fa3coa + 0.34 fa4coa + 0.05 fa6coa ⇌ CoA + 0.01 1ag3p_BS  (cytosol)

64. glycerol-3-phosphate O-acyltransferase (rxn10410), EC 2.3.1.15
   Glycerol-3-phosphate + 0.1 Palmitoyl-CoA + 0.03 strcoa + 0.03 Myristoyl-CoA + 0.07 Iso-C17:0 CoA + 0.17 Anteiso-C17:0 CoA + 0.01 Iso-C14:0 CoA + 0.2 Iso-C15:0 CoA + 0.34 Anteiso-C15:0 CoA + 0.05 Iso-C16:0 CoA ⇌ CoA + 0.01 1ag3p_BS  (cytosol)

65. glycerol-3-phosphate acyltransferase (C12:0) (rxn08546), EC 2.3.1.15
   Glycerol-3-phosphate + Dodecanoyl-ACP → ACP + 1-dodecanoyl-sn-glycerol 3-phosphate  (cytosol)

66. 1-tetradec-7-enoyl-sn-glycerol 3-phosphate O-acyltransferase (n-C14:1) (rxn08085), EC 2.3.1.51
   Tetradecenoyl-ACP + 1-tetradec-7-enoyl-sn-glycerol 3-phosphate ⇌ ACP + 1,2-ditetradec-7-enoyl-sn-glycerol 3-phosphate  (cytosol)

67. 1-octadec-7-enoyl-sn-glycerol 3-phosphate O-acyltransferase (n-C18:1) (rxn08089), EC 2.3.1.51
   Octadecenoyl-ACP + 1-octadec-11-enoyl-sn-glycerol 3-phosphate ⇌ ACP + 1,2-dioctadec-11-enoyl-sn-glycerol 3-phosphate  (cytosol)

68. glycerol-3-phosphate acyltransferase (C14:1) (rxn08548), EC 2.3.1.15
   Glycerol-3-phosphate + Tetradecenoyl-ACP ⇌ ACP + 1-tetradec-7-enoyl-sn-glycerol 3-phosphate  (cytosol)

69. glycerol-3-phosphate acyltransferase (C18:1) (rxn08552), EC 2.3.1.15
   Glycerol-3-phosphate + Octadecenoyl-ACP ⇌ ACP + 1-octadec-11-enoyl-sn-glycerol 3-phosphate  (cytosol)

70. Lysophospholipase L1 (2-acylglycerophosphotidate, n-C18:1) (periplasm) (rxn08802), EC 3.1.1.5
   H2O + 1-octadec-11-enoyl-sn-glycerol 3-phosphate → H+ + Glycerol-3-phosphate + octadecenoate  (cytosol)

71. glycerol-3-phosphate acyltransferase (C14:0) (rxn08547), EC 2.3.1.15
   Glycerol-3-phosphate + Myristoyl-ACP → ACP + 1-tetradecanoyl-sn-glycerol 3-phosphate  (cytosol)

72. 1-tetradecanoyl-sn-glycerol 3-phosphate O-acyltransferase (n-C14:0) (rxn08084), EC 2.3.1.51
   Myristoyl-ACP + 1-tetradecanoyl-sn-glycerol 3-phosphate → ACP + 1,2-ditetradecanoyl-sn-glycerol 3-phosphate  (cytosol)

73. Lysophospholipase L1 (2-acylglycerophosphotidate, n-C14:0) (periplasm) (rxn08797), EC 3.1.1.5
   H2O + 1-tetradecanoyl-sn-glycerol 3-phosphate → H+ + Glycerol-3-phosphate + Myristic acid  (cytosol)

74. glycerol-3-phosphate acyltransferase (C16:0) (rxn08549), EC 2.3.1.15
   Glycerol-3-phosphate + Palmitoyl-ACP → ACP + 1-hexadecanoyl-sn-glycerol 3-phosphate  (cytosol)

75. 1-hexadecanoyl-sn-glycerol 3-phosphate O-acyltransferase (n-C16:0) (rxn08086), EC 2.3.1.51
   Palmitoyl-ACP + 1-hexadecanoyl-sn-glycerol 3-phosphate → ACP + 1,2-dihexadecanoyl-sn-glycerol 3-phosphate  (cytosol)

76. Lysophospholipase L1 (2-acylglycerophosphotidate, n-C16:0) (periplasm) (rxn08799), EC 3.1.1.5
   H2O + 1-hexadecanoyl-sn-glycerol 3-phosphate → H+ + Glycerol-3-phosphate + Palmitate  (cytosol)

77. glycerol-3-phosphate acyltransferase (C16:1) (rxn08550), EC 2.3.1.15
   Glycerol-3-phosphate + Hexadecenoyl-ACP → ACP + 1-hexadec-9-enoyl-sn-glycerol 3-phosphate  (cytosol)

78. 1-hexadec-7-enoyl-sn-glycerol 3-phosphate O-acyltransferase (n-C16:1) (rxn08087), EC 2.3.1.51
   Hexadecenoyl-ACP + 1-hexadec-9-enoyl-sn-glycerol 3-phosphate → ACP + 1,2-dihexadec-9-enoyl-sn-glycerol 3-phosphate  (cytosol)

79. Lysophospholipase L1 (2-acylglycerophosphotidate, n-C16:1) (periplasm) (rxn08800), EC 3.1.1.5
   H2O + 1-hexadec-9-enoyl-sn-glycerol 3-phosphate → H+ + Glycerol-3-phosphate + hexadecenoate  (cytosol)

80. glycerol-3-phosphate acyltransferase (C18:0) (rxn08551), EC 2.3.1.15
   Glycerol-3-phosphate + Octadecanoyl-ACP → ACP + 1-octadecanoyl-sn-glycerol 3-phosphate  (cytosol)

81. 1-octadecanoyl-sn-glycerol 3-phosphate O-acyltransferase (n-C18:0) (rxn08088), EC 2.3.1.51
   Octadecanoyl-ACP + 1-octadecanoyl-sn-glycerol 3-phosphate → ACP + 1,2-dioctadecanoyl-sn-glycerol 3-phosphate  (cytosol)

82. Lysophospholipase L1 (2-acylglycerophosphotidate, n-C18:0) (periplasm) (rxn08801), EC 3.1.1.5
   H2O + 1-octadecanoyl-sn-glycerol 3-phosphate → H+ + Glycerol-3-phosphate + ocdca  (cytosol)

83. palmitoyl-glycerol-3-phosphate O-acyltransferase (rxn10202), EC 2.3.1.15
   Glycerol-3-phosphate + Palmitoyl-CoA → CoA + 1-hexadecanoyl-sn-glycerol 3-phosphate  (cytosol)

84. palmitoyl-1-acylglycerol-3-phosphate O-acyltransferase (rxn10211), EC 2.3.1.51
   Palmitoyl-CoA + 1-hexadecanoyl-sn-glycerol 3-phosphate → CoA + 1,2-dihexadecanoyl-sn-glycerol 3-phosphate  (cytosol)

85. myristoyl-glycerol-3-phosphate O-acyltransferase (rxn10203), EC 2.3.1.15
   Glycerol-3-phosphate + Myristoyl-CoA → CoA + 1-tetradecanoyl-sn-glycerol 3-phosphate  (cytosol)

86. myristoyl-1-acylglycerol-3-phosphate O-acyltransferase (rxn10212), EC 2.3.1.51
   Myristoyl-CoA + 1-tetradecanoyl-sn-glycerol 3-phosphate → CoA + 1,2-ditetradecanoyl-sn-glycerol 3-phosphate  (cytosol)

87. isoheptadecanoyl-glycerol-3-phosphate O-acyltransferase (rxn10205), EC 2.3.1.15
   Glycerol-3-phosphate + fa11coa → CoA + 1-isoheptadecanoyl-sn-glycerol 3-phosphate  (cytosol)

88. isoheptadecanoyl-1-acylglycerol-3-phosphate O-acyltransferase (rxn10214), EC 2.3.1.51
   fa11coa + 1-isoheptadecanoyl-sn-glycerol 3-phosphate → CoA + 1,2-diisoheptadecanoyl-sn-glycerol 3-phosphate  (cytosol)

89. anteisoheptadecanoyl-glycerol-3-phosphate O-acyltransferase (rxn10206), EC 2.3.1.15
   Glycerol-3-phosphate + fa12coa → CoA + 1-anteisoheptadecanoyl-sn-glycerol 3-phosphate  (cytosol)

90. anteisoheptadecanoyl-1-acylglycerol-3-phosphate O-acyltransferase (rxn10215), EC 2.3.1.51
   fa12coa + 1-anteisoheptadecanoyl-sn-glycerol 3-phosphate → CoA + 1,2-dianteisoheptadecanoyl-sn-glycerol 3-phosphate  (cytosol)

91. isotetradecanoyl-glycerol-3-phosphate O-acyltransferase (rxn10207), EC 2.3.1.15
   Glycerol-3-phosphate + fa1coa → CoA + 1-isotetradecanoyl-sn-glycerol 3-phosphate  (cytosol)

92. isotetradecanoyl-1-acylglycerol-3-phosphate O-acyltransferase (rxn10216), EC 2.3.1.51
   fa1coa + 1-isotetradecanoyl-sn-glycerol 3-phosphate → CoA + 1,2-diisotetradecanoyl-sn-glycerol 3-phosphate  (cytosol)

93. isopentadecanoyl-glycerol-3-phosphate O-acyltransferase (rxn10208), EC 2.3.1.15
   Glycerol-3-phosphate + fa3coa → CoA + 1-isopentadecanoyl-sn-glycerol 3-phosphate  (cytosol)

94. isopentadecanoyl-1-acylglycerol-3-phosphate O-acyltransferase (rxn10217), EC 2.3.1.51
   fa3coa + 1-isopentadecanoyl-sn-glycerol 3-phosphate → CoA + 1,2-diisopentadecanoyl-sn-glycerol 3-phosphate  (cytosol)

95. anteisopentadecanoyl-glycerol-3-phosphate O-acyltransferase (rxn10209), EC 2.3.1.15
   Glycerol-3-phosphate + fa4coa → CoA + 1-anteisopentadecanoyl-sn-glycerol 3-phosphate  (cytosol)

96. anteisopentadecanoyl-1-acylglycerol-3-phosphate O-acyltransferase (rxn10218), EC 2.3.1.51
   fa4coa + 1-anteisopentadecanoyl-sn-glycerol 3-phosphate → CoA + 1,2-dianteisopentadecanoyl-sn-glycerol 3-phosphate  (cytosol)

97. isohexadecanoyl-glycerol-3-phosphate O-acyltransferase (rxn10210), EC 2.3.1.15
   Glycerol-3-phosphate + fa6coa → CoA + 1-isohexadecanoyl-sn-glycerol 3-phosphate  (cytosol)

98. isohexadecanoyl-1-acylglycerol-3-phosphate O-acyltransferase (rxn10219), EC 2.3.1.51
   fa6coa + 1-isohexadecanoyl-sn-glycerol 3-phosphate → CoA + 1,2-diisohexadecanoyl-sn-glycerol 3-phosphate  (cytosol)

99. fatty-acid-CoA ligase (octadecanoate transport via vectoral Co-A coupling) (rxn08454), EC 6.2.1.3
   ATP + CoA + H+ + ocdca → PPi + AMP + strcoa  (cytosol)

100. stearoyl-1-acylglycerol-3-phosphate O-acyltransferase (rxn10213), EC 2.3.1.51
   strcoa + 1-octadecanoyl-sn-glycerol 3-phosphate → CoA + 1,2-dioctadecanoyl-sn-glycerol 3-phosphate  (cytosol)

101. fatty-acid-CoA ligase (hexadecenoate transport via vectoral Co-A coupling) (rxn08453), EC 6.2.1.3
   ATP + CoA + H+ + hexadecenoate → PPi + AMP + Hexadecenoyl-CoA  (cytosol)

102. fatty-acid-CoA ligase (octadecenoate transport via vectoral Co-A coupling) (rxn08455), EC 6.2.1.3
   ATP + CoA + H+ + octadecenoate → PPi + AMP + Octadecenoyl-CoA  (cytosol)

103. Lysophospholipase L1 (2-acylglycerophosphotidate, n-C14:1) (periplasm) (rxn08798), EC 3.1.1.5
   H2O + 1-tetradec-7-enoyl-sn-glycerol 3-phosphate → H+ + Glycerol-3-phosphate + tetradecenoate  (cytosol)

104. fatty-acid-CoA ligase (tetradecenoate transport via vectoral Co-A coupling) (rxn08451), EC 6.2.1.3
   ATP + CoA + H+ + tetradecenoate → PPi + AMP + Tetradecenoyl-CoA  (cytosol)

105. 1-tetradecanoyl-sn-glycerol 3-phosphate O-acyltransferase (n-C12:0) (rxn08083), EC 2.3.1.51
   Dodecanoyl-ACP + 1-dodecanoyl-sn-glycerol 3-phosphate → ACP + 1,2-didodecanoyl-sn-glycerol 3-phosphate  (cytosol)

106. Lysophospholipase L1 (2-acylglycerophosphotidate, n-C12:0) (periplasm) (rxn08796), EC 3.1.1.5
   H2O + 1-dodecanoyl-sn-glycerol 3-phosphate → H+ + Glycerol-3-phosphate + ddca  (cytosol)

107. fatty-acid-CoA ligase (dodecanoate transport via vectoral Co-A coupling) (rxn08449), EC 6.2.1.3
   ATP + CoA + H+ + ddca → PPi + AMP + Lauroyl-CoA  (cytosol)

108. sn-Glycero-3-phospho-1-inositol glycerophosphohydrolase (rxn00889), EC 3.1.4.44, 3.1.4.46
   H2O + sn-glycero-3-Phospho-1-inositol → Glycerol-3-phosphate + L-Inositol  (cytosol)

109. 5-Methyltetrahyfrofolate:(acceptor) oxidoreductase (rxn00909), EC 1.5.1.20, 1.7.99.5
   5-10-Methylenetetrahydrofolate + FADH2 ⇌ FAD + 5-Methyltetrahydrofolate  (cytosol)

110. S-(5-deoxy-D-ribos-5-yl)-L-homocysteine homocysteine-lyase (rxn00955), EC 4.4.1.21
   H2O + S-Ribosylhomocysteine → D-Ribose + Homocysteine  (cytosol)

111. citrate hydro-lyase (rxn00973), EC 4.2.1.3
   Citrate ⇌ Isocitrate  (cytosol)

112. Lactose 6-phosphate galactohydrolase (rxn01228), EC 3.2.1.23
   H2O + Lactose-6-phosphate → Phosphate + H+ + LACT  (cytosol)

113. Lactose galactohydrolase (rxn00816), EC 3.2.1.108, 3.2.1.23
   H2O + LACT → D-Glucose + Galactose  (cytosol)

114. Amylomaltase (maltohexaose) (rxn08129), EC 2.4.1.25
   Maltose + Maltohexaose ⇌ D-Glucose + Maltoheptaose  (cytosol)

115. Glucokinase (rxn09502), EC 2.7.1.2
   ATP + D-Glucose → ADP + beta-D-Glucose 6-phosphate  (cytosol)

116. beta-glucosidase (methyl-alpha-D-glucoside) (rxn09978), EC 3.2.1.21
   H2O + alpha-Methyl-D-glucoside ⇌ D-Glucose + Methanol  (cytosol)

117. beta-glucosidase (rxn09979), EC 3.2.1.21
   H2O + beta-Methylglucoside ⇌ D-Glucose + Methanol  (cytosol)

118. Protein-L-glutamate-O4-methyl-ester acylhydrolase (rxn06196), EC 3.1.1.61
   H2O + Protein glutamate methyl ester ⇌ H+ + Methanol + Protein glutamate  (cytosol)

119. S-Adenosyl-L-methionine:protein-L-glutamate O-methyltransferase (rxn06195), EC 2.1.1.80
   S-Adenosyl-L-methionine + Protein glutamate → S-Adenosyl-homocysteine + Protein glutamate methyl ester  (cytosol)

120. aldose-1-epimerase (rxn08582), EC 5.1.3.3
   beta D-Galactose ⇌ Galactose  (cytosol)

121. Isomaltose 6-alpha-D-glucanohydrolase (rxn01259), EC 3.2.1.10
   H2O + Brachiose → 2 D-Glucose  (cytosol)

122. N-Acyl-O-acetylneuraminate O-acetylesterase (rxn01321), EC 3.1.1.53
   H2O + N-Acetyl-O-acetylneuraminate → Acetate + H+ + Neu5Ac  (cytosol)

123. Pyrimidine-nucleoside:orthophosphate alpha-D-ribosyltransferase (rxn01650), EC 2.4.2.2
   Phosphate + N-D-Ribosylpyrimidine ⇌ Pyrimidine + Ribose 1-phosphate  (cytosol)

124. Purine nucleoside:orthophosphate ribosyltransferase (rxn01684), EC 2.4.2.1
   Phosphate + H+ + Nebularine ⇌ Purine + Ribose 1-phosphate  (cytosol)

125. Shikimate:NADP+ 5-oxidoreductase (rxn01741), EC 1.1.1.25
   NADPH + H+ + 5-Dehydroshikimate → NADP + Shikimate  (cytosol)

126. 2-Acyl-sn-glycero-3-phosphocholine acylhydrolase (rxn01982), EC 3.1.1.5
   H2O + 3-Lysolecithin → Carboxylic acid + H+ + Glycerophosphocholine  (cytosol)

127. (R)-10-Hydroxystearate 10-hydro-lyase (rxn02023), EC 4.2.1.53
   H2O + Oleate → (R)-10-Hydroxystearate  (cytosol)

128. D-O-Phosphoserine phosphohydrolase (rxn02046), EC 3.1.3.3
   H2O + D-O-Phosphoserine → Phosphate + H+ + D-Serine  (cytosol)

129. dTDPglucose 4-epimerase (rxn02138), EC 5.1.3.2
   dTDPglucose ⇌ dTDP-galactose  (cytosol)

130. 2-Acetolactate methylmutase (rxn02187), EC 5.4.99.3, 1.1.1.86
   2-Oxo-3-hydroxyisovalerate → ALCTT  (cytosol)

131. 3'-Ribonucleotide phosphohydrolase (rxn02195), EC 3.1.3.6
   H2O + 3'-Ribonucleotide → Phosphate + H+ + Ribonucleoside  (cytosol)

132. (2R,3S)-2,3-dimethylmalate hydro-lyase (dimethylmaleate-forming) (rxn02203), EC 4.2.1.85
   (2R,3S)-2,3-Dimethylmalate ⇌ H2O + Dimethylmaleic acid  (cytosol)

133. Nucleoside-2',3'-cyclic-phosphate 3'-nucleotidohydrolase (rxn02454), EC 3.1.4.16
   H2O + 2',3'-Cyclic nucleotide → Nucleoside 3'-phosphate  (cytosol)

134. Galactosylglycerol galactohydrolase (rxn02581), EC 3.2.1.23
   H2O + Galactosylglycerol → Glycerol + Galactose  (cytosol)

135. Digalactosylceramide galactohydrolase (rxn02822), EC 3.2.1.22
   H2O + Digalactosylceramide → Galactose + Cerebroside  (cytosol)

136. L-Glutaminyl-peptide gamma-gluramyltransferase (cyclizing) (rxn02849), EC 2.3.2.5
   H+ + L-Glutaminyl-peptide → NH3 + 5-Oxoprolyl-peptide  (cytosol)

137. N-Acetylmuramoyl-Ala amidohydrolase (rxn02875), EC 3.5.1.28
   H2O + N-Acetylmuramoyl-Ala ⇌ L-Alanine + N-Acetyl-D-muramoate  (cytosol)

138. g-glutamyltransferase (rxn09521), EC 2.3.2.2
   L-Alanine + GSH ⇌ Cys-Gly + 5-L-Glutamyl-L-alanine  (cytosol)

139. N-Acetylmuramoyl-Ala amidohydrolase (rxn14346), EC 3.5.1.28
   H2O + N-Acetylmuramoyl-Ala ⇌ L-Alanine + N-Acetylmuramate  (cytosol)

140. Trihexosylceramide N-acetylhexosaminohydrolase (rxn02922), EC 3.2.1.52
   H2O + Globoside → N-Acetyl-D-chondrosamine + Trihexosylceramide  (cytosol)

141. 3-Phospho-D-erythronate hydro-lyase (rxn02936), EC 4.2.1.11
   3-Phospho-D-erythronate ⇌ H2O + Phosphoenol-4-deoxy-3-tetrulosonate  (cytosol)

142. (S)-4-Amino-5-oxopentanoate:NADP+ 5-oxidoreductase (rxn02990), EC 1.2.1.41
   NADP + Phosphate + L-Glutamate1-semialdehyde ⇌ NADPH + L-Glutamyl 1-phosphate  (cytosol)

143. Glycoprotein-N-acetyl-D-glucosaminyl-phospho-D-mannose (rxn03036), EC 3.1.4.45
   H2O + Glycoprotein N-acetyl-D-glucosaminyl-phospho-D-mannose → N-Acetyl-D-glucosamine + Glycoprotein phospho-D-mannose  (cytosol)

144. beta-D-Galactopyranosyl-(13)-N-acetyl-D-hexosamine:phosphate (rxn03634), EC 2.4.1.211
   Phosphate + H+ + Lacto-N-biose ⇌ N-Acetyl-D-glucosamine + D-Galactose 1-phosphate  (cytosol)

145. D-galactose 1-phosphatase (rxn08571), EC 3.1.3.10
   H2O + D-Galactose 1-phosphate → Phosphate + H+ + Galactose  (cytosol)

146. Glycodeoxycholate amidohydrolase (rxn03094), EC 3.5.1.24
   H2O + Glycodeoxycholate ⇌ Glycine + Deoxycholate  (cytosol)

147. thiazole phosphate synthesis (xylulose 5-phosphate), yeast-specific (rxn09631)
   Glycine + H+ + L-Cysteine + D-Xylulose5-phosphate + O-Acetyl-L-homoserine → 3 H2O + CO2 + NH3 + Pyruvate + Acetate + GABA + 4-Methyl-5--2-phosphoethyl-thiazole  (cytosol)

148. Taurodeoxycholate amidohydrolase (rxn03095), EC 3.5.1.24
   H2O + Taurodeoxycholate ⇌ Taurine + Deoxycholate  (cytosol)

149. 1-(1-Alkenyl)-sn-glycero-3-phosphocholine acylhydrolase (rxn03102), EC 3.1.1.5
   H2O + 1-Alkenylglycerophosphocholine → H+ + Glycerophosphocholine + Alkenate  (cytosol)

150. UDPgalactose:beta-D-galactosyl-1,4-N-acetyl-D-glucosamine (rxn03123), EC 2.4.1.87
   UDP-galactose + N-Acetyllactosamine ⇌ UDP + alpha-D-Galactosyl-1,3-beta-D-galactosyl-1,4-N-acetyl-D-glucosamine  (cytosol)

151. UDPgalactose:beta-D-galactosyl-beta-1,4-N-acetyl-D-glucosaminyl- (rxn03158), EC 2.4.1.87
   UDP-galactose + beta-D-Galactosyl-beta-1,4-N-acetyl-D-glucosaminylglycopeptide ⇌ UDP + alpha-D-Galactosyl-1,3-D-galactosylbeta-1,4-N-acetyglucosaminyl- glycopeptide  (cytosol)

152. ATP:L-methione S-adenosyltransferase (rxn03264), EC 2.5.1.6
   H2O + ATP + Selenomethionine ⇌ Phosphate + PPi + Se-Adenosylselenomethionine  (cytosol)

153. dTDP-6-deoxy-L-mannose:NADP+ 4-oxidoreductase (rxn03269), EC 1.1.1.133
   NADPH + H+ + GDP-4-oxo-L-rhamnose → NADP + GDP-L-rhamnose  (cytosol)

154. rxn03282, EC 1.1.1.1
   NAD + 5beta-Cholestane-3alpha,7alpha,26-triol ⇌ NADH + H+ + 3alpha,7alpha-Dihydroxy-5beta-cholestan-26-al  (cytosol)

155. Selenocystathionine Lysteine-lyase (deaminating) (rxn03374), EC 4.4.1.1
   H2O + Selenocystathionine ⇌ NH3 + 2-Oxobutyrate + Selenocysteine  (cytosol)

156. Bilirubin beta-diglucuronide glucuronosohydrolase (rxn03387), EC 3.2.1.31
   2 H2O + 4 H+ + Bilirubin-bisglucuronoside → 2 Glucuronate + D-Urobilinogen  (cytosol)

157. Bilirubin beta-diglucuronide glucuronosohydrolase (rxn11641), EC 1.-.-.-, 3.2.1.31
   2 H2O + 6 H+ + Bilirubin-bisglucuronoside + Donor ⇌ 2 Glucuronate + D-Urobilinogen + Oxidized donor  (cytosol)

158. Undecaprenyl-diphospho-N-acetylmuramoyl-(N-acetylglucosamine)- (rxn03409), EC 6.3.1.2
   ATP + NH3 + Undecaprenyl-diphospho-N-acetylmuramoyl--N-acetylglucosamine-L-ala-D-glu-meso-2-6-diaminopimeloyl-D-ala-D-ala → ADP + Phosphate + H+ + Undecaprenyl-diphospho-N-acetylmuramoyl-(N-acetylglucosamine)-L-alanyl-D-glutaminyl-meso-2,6-diaminopimeloyl-D-alanyl-D-alanine  (cytosol)

159. Gal-beta1->3GalNAc-beta1->4Gal-beta1->4Glc-beta1->1'Cer (rxn03462), EC 3.2.1.23
   H2O + GA1 → Galactose + GA2  (cytosol)

160. beta-D-Galactosyl-1,4-beta-D-glucosylceramide (rxn02495), EC 3.2.1.52
   H2O + GA2 → N-Acetyl-D-chondrosamine + LacCer  (cytosol)

161. rxn03548, EC 1.1.1.1
   trans-3-Chloro-2-propene-1-ol → 2 H+ + 3-Chloroallyl aldehyde  (cytosol)

162. rxn03549, EC 1.1.1.1
   cis-3-Chloro-2-propene-1-ol → 2 H+ + 3-Chloroallyl aldehyde  (cytosol)

163. 2-Hydroxy-5-methyl-cis,cis-muconic semialdehyde formylhydrolase (rxn03608), EC 3.7.1.9
   H2O + 2-Hydroxy-5-methyl-cis,cis-muconic semialdehyde → Formate + H+ + 2-Oxohex-trans-4-enoate  (cytosol)

164. Formyl-L-methionyl peptide amidohydrolase (rxn06947), EC 3.5.1.88
   H2O + Formyl-L-methionyl peptide ⇌ Formate + H+ + Methionyl peptide  (cytosol)

165. trans-hexaprenyltranstransferase (rxn03891), EC 2.5.1.30
   Isopentenyldiphosphate + all-trans-Hexaprenyl diphosphate → PPi + all-trans-Heptaprenyl diphosphate  (cytosol)

166. L-iditol:NAD+ 2-oxidoreductase (rxn04943), EC 1.1.1.14
   NADH + H+ + L-Sorbose → NAD + L-Iditol  (cytosol)

167. di-trans,poly-cis-decaprenyl-diphosphate:isopentenyl-diphosphate (rxn05030), EC 2.5.1.31
   Isopentenyldiphosphate + all trans Decaprenyl diphosphate → PPi + Bactoprenyl diphosphate  (cytosol)

168. murein polymerizing transglycosylase 2 (three linked units) (rxn08958)
   Undecaprenyl-diphospho-N-acetylmuramoyl--N-acetylglucosamine-L-ala-D-glu-meso-2-6-diaminopimeloyl-D-ala-D-ala + two linked disacharide pentapeptide murein units (uncrosslinked, middle of chain) ⇌ Bactoprenyl diphosphate + three linked disacharide pentapeptide murein units (uncrosslinked, middle of chain)  (cytosol)

169. murein crosslinking transpeptidase 1A:(A2pm->D-ala) (periplasm) (rxn08889)
   three linked disacharide pentapeptide murein units (uncrosslinked, middle of chain) ⇌ 2 D-Alanine + three disacharide linked murein units (pentapeptide crosslinked tetrapeptide (A2pm->D-ala) tetrapeptide corsslinked tetrapeptide (A2pm->D-ala)) (middle of chain)  (cytosol)

170. murein D,D-carboxypeptidase (murein5px4p) (periplasm) (rxn08890), EC 3.4.16.4
   H2O + two disacharide linked murein units, pentapeptide crosslinked tetrapeptide (A2pm->D-ala) (middle of chain) ⇌ D-Alanine + two disacharide linked murein units, tetrapeptide corsslinked tetrapeptide (A2pm->D-ala) (middle of chain)  (cytosol)

171. murein D,D-carboxypeptidase (murein5px4px4p) (periplasm) (rxn08891), EC 3.4.16.4
   H2O + three disacharide linked murein units (pentapeptide crosslinked tetrapeptide (A2pm->D-ala) tetrapeptide corsslinked tetrapeptide (A2pm->D-ala)) (middle of chain) ⇌ D-Alanine + three disacharide linked murein units (tetrapeptide crosslinked tetrapeptide (A2pm->D-ala) & tetrapeptide corsslinked tetrapeptide (A2pm->D-ala)) (middle of chain)  (cytosol)